Fatty acid degradation - Thermoclostridium stercorarium subsp. stercorarium DSM 8532
KEGG pathway css00071
Organism: Thermoclostridium stercorarium subsp. stercorarium DSM 8532 (Prokaryotes > Bacteria > Clostridia > Thermoclostridium)
Derived from the reference map by orthology, which does not show that the pathway is active here.
Class: Metabolism > Lipid metabolism

[Reactions]
- Hexadecanoic acid <=> Palmitoyl-CoA. ATP + Hexadecanoic acid + CoA <=> AMP + Palmitoyl-CoA + Diphosphate (R01280, EC 6.2.1.3). Catalysed by long-chain-fatty-acid---CoA ligase: fadD1 (Cst_c06290), fadD2 (Cst_c10700), lcfB (Cst_c16740).
- Primary alcohol <=> Aldehyde. Primary alcohol + NAD+ <=> Aldehyde + NADH + H+ (R00623, EC 1.1.1.1). Catalysed by acetaldehyde dehydrogenase / alcohol dehydrogenase: adhE (Cst_c18840).
- Aldehyde <=> Fatty acid. Aldehyde + NAD+ + H2O <=> Fatty acid + NADH + H+ (R00631, EC 1.2.1.3). Catalysed by aldehyde dehydrogenase (NAD+): alkH (Cst_c21730).

[Compounds on the reference map, across all species]
CoA; Acetyl-CoA; Aldehyde; Butanoyl-CoA; Palmitoyl-CoA; Fatty acid; Primary alcohol; Acyl-carrier protein; Hexadecanoic acid; Acetoacetyl-CoA; Reduced rubredoxin; Oxidized rubredoxin; Glutarate; Hexadecanal; Glutaryl-CoA; Long-chain fatty acid; 1-Hexadecanol; Crotonoyl-CoA; (S)-3-Hydroxybutanoyl-CoA; Alkane; Lauroyl-CoA; Octanoyl-CoA; Tetradecanoyl-CoA; L-Palmitoylcarnitine; 2-trans-Dodecenoyl-CoA; omega-Hydroxy fatty acid; (R)-3-Hydroxybutanoyl-CoA; alpha-Hydroxy fatty acid; (S)-3-Hydroxyhexadecanoyl-CoA; 3-Oxopalmitoyl-CoA; (S)-3-Hydroxytetradecanoyl-CoA; 3-Oxotetradecanoyl-CoA; (S)-3-Hydroxydodecanoyl-CoA; 3-Oxododecanoyl-CoA; (S)-Hydroxydecanoyl-CoA; 3-Oxodecanoyl-CoA; (S)-3-Hydroxyoctanoyl-CoA; 3-Oxooctanoyl-CoA; (S)-Hydroxyhexanoyl-CoA; 3-Oxohexanoyl-CoA; Hexanoyl-CoA; trans-Hex-2-enoyl-CoA; trans-Hexadec-2-enoyl-CoA; trans-Tetradec-2-enoyl-CoA; Decanoyl-CoA; trans-Dec-2-enoyl-CoA; trans-Oct-2-enoyl-CoA; trans,cis-Lauro-2,6-dienoyl-CoA; cis,cis-3,6-Dodecadienoyl-CoA; Long-chain acyl-[acyl-carrier protein]

[Modules complete in this genome]
- beta-Oxidation, acyl-CoA synthesis (M00086)

[Related pathways]
- Citrate cycle (TCA cycle); Fatty acid biosynthesis; Glycerolipid metabolism; Glyoxylate and dicarboxylate metabolism; Butanoate metabolism
